EMBL GEMs Legionella hackeliae ATCC 35250: Alternate Carbon Metabolism
Organism: Legionella hackeliae ATCC 35250
42 reactions and 35 genes.
The model file names no subsystems; reactions are grouped by the subsystem or pathway that their identifiers have in BiGG, VMH, KEGG or MetaCyc, so a group may be only a fragment of its pathway.

- D-Ribulose 5-phosphate <=> D-Arabinose 5-phosphate in the cytosol. Arabinose-5-phosphate isomerase (EC 5.3.1.13), encoded by WP_045106378.1.
- Acetoacetate + Acetyl-CoA => Acetoacetyl-CoA + Acetate in the cytosol. Acetyl-CoA:acetoacetyl-CoA transferase (EC 2.8.3.8), no gene assigned.
- N-acetylmuramate 6-phosphate + H2O => N-Acetyl-D-glucosamine 6-phosphate + D-Lactate in the cytosol. N-acetylmuramate 6-phosphate hydrolase (EC 4.2.1.126), no gene assigned.
- N-Acetyl-D-mannosamine 6-phosphate <=> N-Acetyl-D-glucosamine 6-phosphate in the cytosol. N-acetylmannosamine 6-phosphate epimerase (EC 5.1.3.9), no gene assigned.
- N-Acetylneuraminate => N-Acetyl-D-mannosamine + Pyruvate in the cytosol. N-Acetylneuraminate lyase (EC 4.1.3.3), no gene assigned.
- N-Acetyl-D-mannosamine + ATP => N-Acetyl-D-mannosamine 6-phosphate + ADP + H+ in the cytosol. N-acetyl-D-mannosamine kinase (EC 2.7.1.60), no gene assigned.
- Methylisocitrate <=> Pyruvate + Succinate in the cytosol. Methylisocitrate lyase (EC 4.1.3.30), encoded by WP_045105996.1.
- Methanol + NAD+ <=> Formaldehyde + H+ + NADH in the cytosol. Alcohol dehydrogenase (methanol) (EC 1.1.1.244), encoded by WP_045105481.1.
- D-Glyceraldehyde + H+ + NADH <=> Glycerol + NAD+ in the cytosol. Alcohol dehydrogenase (glycerol) (EC 1.1.1.72), encoded by WP_045105481.1.
- ATP + Glycerol => ADP + Glycerol 3-phosphate + H+ in the cytosol. Glycerol kinase (EC 2.7.1.30), encoded by WP_045106207.1.
- Glycerol 3-phosphate + NADP+ <=> Dihydroxyacetone phosphate + H+ + NADPH in the cytosol. Glycerol-3-phosphate dehydrogenase (NADP) (EC 1.1.1.94), encoded by WP_045105291.1.
- NAD+ + Butanol <=> Butanal + H+ + NADH in the cytosol. Alcohol dehydrogenase (butanol) (EC 1.1.1, 1.1.1.-), encoded by WP_045105481.1.
- Allantoate + 2 H+ + 2 H2O => CO2 + 2 Ammonium + (-)-Ureidoglycolate in the cytosol. Allantoate amidohydrolase (EC 3.5.3.9), no gene assigned.
- D Arabinose <=> D-Ribulose in the cytosol. L-fucose isomerase (EC 5.3.1.3), encoded by WP_045106525.1.
- H2O + Cyclic diguanosine monophosphate => H+ + 5-Phosphoguanylyl(3->5)guanosine in the cytosol. 3,5-cyclic-nucleotide phosphodiesterase, encoded by WP_011212550.1 or WP_045104835.1 or WP_045106241.1 or WP_045106344.1 or WP_045106660.1 or WP_045107132.1 or WP_082060414.1.
- Cytidine + H2O => Cytosine + D-Ribose in the cytosol. Cytidine hydrolase (EC 3.2.2.8), encoded by WP_045106591.1.
- ATP + D-Ribose => ADP + H+ + Alpha-D-Ribose 5-phosphate in the cytosol. Ribokinase (EC 2.7.1.15), encoded by WP_082060392.1.
- Alpha-D-Ribose 1-phosphate <=> Alpha-D-Ribose 5-phosphate in the cytosol. Phosphopentomutase (EC 5.4.2, 5.4.2.2, 5.4.2.7), encoded by WP_045106954.1.
- Butanoyl-CoA + FAD + H2O + NAD+ => Acetoacetyl-CoA + FADH2 + H+ + NADH in the cytosol. Fatty acid oxidation (Butanoyl-CoA ), encoded by WP_045105847.1 and WP_045105934.1.
- Glycerol 2-phosphate + H2O => Glycerol + Phosphate in the cytosol. Glycerol-2-phosphate phosphatase (EC 3.1.3.19), encoded by WP_045106464.1.
- ATP + D-Galactose <=> ADP + Alpha-D-Galactose 1-phosphate + H+ in the cytosol. Galactokinase (EC 2.7.1.6), no gene assigned.
- Alpha-D-Galactose 1-phosphate + UDPglucose <=> D-Glucose 1-phosphate + UDPgalactose in the cytosol. UDPglucose--hexose-1-phosphate uridylyltransferase (EC 2.7.7.12), no gene assigned.
- D-Glucose 1-phosphate <=> D-Glucose 6-phosphate in the cytosol. Phosphoglucomutase (EC 5.4.2.5), no gene assigned.
- UDPglucose <=> UDPgalactose in the cytosol. UDPglucose 4-epimerase (EC 5.1.3.2), encoded by WP_045105626.1 or WP_045106364.1.
- H+ + Hydroxypyruvate + NADH => (R)-Glycerate + NAD+ in the cytosol. Hydroxypyruvate reductase (NADH) (EC 1.1.1.81), encoded by WP_082060268.1.
- Myo-Inositol + NADP+ <=> H+ + NADPH + 2-Inosose in the cytosol. Ketoinositol reductase, encoded by WP_045104776.1.
- H+ + L-Lactaldehyde + NADH <=> (S)-Propane-1,2-diol + NAD+ in the cytosol. Lacaldehyde reductase (S-propane-1,2-diol forming) (EC 1.1.1.77), encoded by WP_045105481.1.
- Succinyl-CoA => (S)-Methylmalonyl-CoA in the cytosol. Methylmalonyl-CoA mutase, no gene assigned.
- 2-Phosphoglycolate + H2O => Glycolate + Phosphate in the cytosol. Phosphoglycolate phosphatase (EC 3.1.3.18), encoded by WP_045105286.1.
- D-Mannose 1-phosphate <=> D-Mannose 6-phosphate in the cytosol. Phosphomannomutase (EC 5.4.2.8), encoded by WP_045105103.1.
- D-Mannose 6-phosphate <=> D-Fructose 6-phosphate in the cytosol. Mannose-6-phosphate isomerase (EC 5.3.1.8), encoded by WP_045105630.1 or WP_082060305.1.
- 2-Deoxy-D-ribose 1-phosphate <=> 2-Deoxy-D-ribose 5-phosphate in the cytosol. Phosphopentomutase 2 (deoxyribose) (EC 5.4.2.7), encoded by WP_045106954.1.
- 2-Deoxy-D-ribose 5-phosphate => Acetaldehyde + Glyceraldehyde 3-phosphate in the cytosol. Deoxyribose-phosphate aldolase (EC 4.1.2.4), encoded by WP_045107487.1.
- Acetaldehyde + H2O + NAD+ => Acetate + 2 H+ + NADH in the cytosol. Aldehyde dehydrogenase (acetaldehyde, NAD) (EC 1.2.1.5), encoded by WP_045106160.1.
- H2O + Trehalose => 2 D-Glucose in the periplasm. Alpha,alpha-trehalase (periplasm) (EC 3.2.1.28), no gene assigned.
- H2O + Uridine => D-Ribose + Uracil in the cytosol. Uridine hydrolase (EC 3.2.2.3), encoded by WP_045106591.1.
- ATP + CoA + Propionate (n-C3:0) => ADP + Phosphate + Propanoyl-CoA in the cytosol. Acetate-CoA ligase (ADP-forming) (EC 6.2.1.13), encoded by WP_045104934.1.
- H2O + Oxaloacetate + Propanoyl-CoA => 2-Methylcitrate + CoA + H+ in the cytosol. 2-methylcitrate synthase (EC 2.3.3.5), encoded by WP_045105997.1.
- 2-Methylcitrate => Cis-2-Methylaconitate + H2O in the cytosol. 2-methylcitrate dehydratase (EC 4.2.1.79), encoded by WP_045105998.1.
- Cis-2-Methylaconitate + H2O <=> Methylisocitrate in the cytosol. 2-methylisocitrate dehydratase (EC 4.2.1.99), encoded by WP_045105871.1.
- Phosphate + Propanoyl-CoA => CoA + Propanoyl phosphate in the cytosol. Phosphate acetyltransferase (EC 2.3.1.8), encoded by WP_045105986.1.
- ADP + Propanoyl phosphate <=> ATP + Propionate (n-C3:0) in the cytosol. Propionate kinase (EC 2.7.2.15), encoded by WP_045105985.1.

Genes: WP_045106378.1, WP_045104934.1, WP_045105481.1, WP_045106160.1, WP_045106525.1, WP_011212550.1, WP_045104835.1, WP_045106241.1, WP_045106344.1, WP_045106660.1, WP_045107132.1, WP_082060414.1, WP_045106591.1, WP_045107487.1, WP_045105847.1, WP_045105934.1, WP_045106464.1, WP_045105291.1, WP_045106207.1, WP_082060268.1, WP_045104776.1, WP_045105630.1, WP_082060305.1, WP_045105998.1, WP_045105996.1, WP_045105997.1, WP_045105871.1, WP_045105286.1, WP_045105103.1, WP_045105985.1, WP_045106954.1, WP_045105986.1, WP_082060392.1, WP_045105626.1, WP_045106364.1